Pathway: RNA degradation - Fuerstiella marisgermanici
KEGG pathway fmr03018
Organism: Fuerstiella marisgermanici (Prokaryotes > Bacteria > Planctomycetota > Fuerstiella)
Projected from a reference pathway through KEGG orthologs, so not all of it need apply to this organism.
Class: Genetic Information Processing > Folding, sorting and degradation

Genes
rne (Fuma_05192): Ribonuclease E [K08300; EC 3.1.26.12]
eno (Fuma_04773): Enolase [K01689; EC 4.2.1.11]
pnp (Fuma_01692): Polyribonucleotide nucleotidyltransferase [K00962; EC 2.7.7.8]
rhlE_2 (Fuma_06147): ATP-dependent RNA helicase RhlE [K11927; EC 5.6.2.7]
rhlE_1 (Fuma_05472): ATP-dependent RNA helicase RhlE [K11927; EC 5.6.2.7]
rnr (Fuma_05470): Ribonuclease R [K12573; EC 3.1.13.1]
deaD (Fuma_03516): Cold-shock DEAD box protein A [K05592; EC 5.6.2.7]
cshA (Fuma_02447): DEAD-box ATP-dependent RNA helicase CshA [K05592; EC 5.6.2.7]
recQ_3 (Fuma_04622): ATP-dependent DNA helicase RecQ [K03654; EC 5.6.2.4]
recQ_1 (Fuma_00789): ATP-dependent DNA helicase RecQ [K03654; EC 5.6.2.4]
rho_1 (Fuma_00609): Transcription termination factor Rho [K03628]
rho_2 (Fuma_05323): Transcription termination factor Rho [K03628]
rny (Fuma_05838): Ribonuclease Y [K18682; EC 3.1.-.-]
dnaK_2 (Fuma_02782): Heat shock protein 70 [K04043]
dnaK_5 (Fuma_06451): Heat shock protein 70 [K04043]
dnaK_4 (Fuma_05345): Heat shock protein 70 [K04043]
groL_1 (Fuma_00584): Stress protein H5 [K04077; EC 5.6.1.7]
Fuma_03180: hypothetical protein [K04077; EC 5.6.1.7]
groL_2 (Fuma_03182): Stress protein H5 [K04077; EC 5.6.1.7]
ppk (Fuma_00451): Polyphosphate kinase [K00937; EC 2.7.4.1]
Fuma_04924: polyphosphate kinase 2 [K22468; EC 2.7.4.34]
pcnB (Fuma_06557): Poly(A) polymerase I precursor [K00970; EC 2.7.7.19]
